L-aspartate degradation I

Organism: Zea mays CML277
Source: MaizeGDB_E2P2_CML277 E2P2 pathway table (computationally predicted pathway/genome database)

Reactions in order:
1. L-aspartate + 2-oxoglutarate <=> oxaloacetate + L-glutamate (EC 2.6.1.1; ASPAMINOTRANS-RXN)
   enzyme: aspartate transaminase, encoded by Zm00024ab148920, Zm00024ab154990, Zm00024ab243200, Zm00024ab262330, Zm00024ab356080

Genes (5): Zm00024ab148920, Zm00024ab154990, Zm00024ab243200, Zm00024ab262330, Zm00024ab356080

Identifier: ASPARTATE-DEG1-PWY
Pathway class: L-aspartate Degradation
Evidence in the reference record: computational

Summary (from the reference record of this pathway):
In prokaryotes and eukaryotes the four-carbon amino acid aspartate is converted to the corresponding keto acid oxaloacetate by transamination using α-ketoglutarate as acceptor of the amino group. This reversible reaction also biosynthesizes aspartate (see pathway L-aspartate biosynthesis). Oxaloacetate is a tricarboxylic acid (TCA) cycle intermediate, as shown in the pathway link. Oxaloacetate can also be converted by phosphoenolpyruvate carboxykinase to phosphoenolpyruvate for use in gluconeogenesis (see pathway gluconeogenesis I). Aspartate is therefore a link between amino acid and carbohydrate metabolism. In addition, aspartate is a precursor for the biosynthesis of many other compounds including lysine, threonine, methionine and NAD+ (see aspartate superpathway and L-aspartate biosynthesis).

There are also several other routes for aspartate degradation. In mammals and most land vertebrates, aspartate can be degraded by entering the urea cycle at the point of citrulline, and is ultimately converted to fumarate (see pathway urea cycle). In another eukaryotic route, aspartate is degraded to malate as part of the reversible malate-aspartate shuttle found in liver, heart and kidney. This is one of several shuttle mechanisms used to transfer electrons from cytosolic NADH produced by glycolysis into the mitochondrion, because NADH itself cannot cross the inner mitochondrial membrane (see pathway L-aspartate degradation II). In prokaryotes, aspartate can be degraded to fumarate by aspartate ammonia-lyase (see pathway L-glutamate degradation II). [Voet04] [Gottschalk86] [Salway04a]
